Organism: Chitinophaga flava. Proteins placed by automatic annotation (unreviewed entries).

Sub-pathway: UDP-alpha-D-glucuronate from UDP-alpha-D-glucose
Step 1 of 1: UDP-glucose 6-dehydrogenase (EC 1.1.1.22). Genes: DF182_16935 (A0A365XPK5)
  UDP-alpha-D-glucose + 2 NAD(+) + H2O = UDP-alpha-D-glucuronate + 2 NADH + 3 H(+) [RHEA:23596]

Pathway: UDP-alpha-D-glucuronate biosynthesis (nucleotide-sugar biosynthesis) in Chitinophaga flava.
